Organism: Cardamine hirsuta
Source: MapMan bin assignment (PLAZA 5.0)

Genes assigned to this bin (7):
CARHR025710 CARHR013910 CARHR105750 CARHR039730 CARHR146450 CARHR094660 CARHR013900

MapMan bin: Lipid metabolism > sphingolipid biosynthesis > ceramide synthase (LOH)
Identifier: 5.4.6
Parent bin: Lipid metabolism > sphingolipid biosynthesis
